Lipoprotein biosynthesis (N-acyl transfer) in Engelhardtia mirabilis

Class: Protein modification. Proteins placed by automatic annotation (unreviewed entries).

Member: apolipoprotein N-acyltransferase (EC 2.3.1.269). Genes: lnt (Pla133_41490, A0A518BPY1)
  N-terminal S-1,2-diacyl-sn-glyceryl-L-cysteinyl-[lipoprotein] + a glycerophospholipid = N-acyl-S-1,2-diacyl-sn-glyceryl-L-cysteinyl-[lipoprotein] + a 2-acyl-sn-glycero-3-phospholipid + H(+) [RHEA:48228]
